A KEGG organism pathway
Organism: Formicincola oecophyllae (Prokaryotes > Bacteria > Alphaproteobacteria > Formicincola)
Genes are placed on KEGG's reference pathway by orthology. The organism may not use every step.

Genes
- recJ (E3E12_03415): single-stranded-DNA-specific exonuclease RecJ [K07462; EC 3.1.-.-]
- ssb (E3E12_04565): single-stranded DNA-binding protein [K03111]
- recF (E3E12_08465): DNA replication/repair protein RecF [K03629]
- recO (E3E12_06950): DNA repair protein RecO [K03584]
- recR (E3E12_04905): recombination protein RecR [K06187]
- recA (E3E12_03390): recombinase RecA [K03553]
- ruvA (E3E12_05770): Holliday junction branch migration protein RuvA [K03550]
- ruvB (E3E12_05775): Holliday junction branch migration DNA helicase RuvB [K03551; EC 5.6.2.4]
- ruvC (E3E12_05765): crossover junction endodeoxyribonuclease RuvC [K01159; EC 3.1.21.10]
- E3E12_07010: ATP-dependent DNA helicase RecG [K03655; EC 5.6.2.4]
- dnaE (E3E12_00665): DNA polymerase III subunit alpha [K02337; EC 2.7.7.7]
- E3E12_00010: DNA polymerase III subunit beta [K02338; EC 2.7.7.7]
- E3E12_04895: DNA polymerase III subunit gamma/tau [K02343; EC 2.7.7.7]
- E3E12_02435: DNA polymerase III subunit delta [K02340; EC 2.7.7.7]
- E3E12_00490: DNA polymerase III subunit delta' [K02341; EC 2.7.7.7]
- dnaQ (E3E12_00430): DNA polymerase III subunit epsilon [K02342; EC 2.7.7.7]
- E3E12_02550: 3'-5' exonuclease [K02342; EC 2.7.7.7]
- E3E12_01520: DNA polymerase III subunit chi [K02339; EC 2.7.7.7]
- E3E12_03215: primosomal protein N' [K04066; EC 5.6.2.4]

Name of this pathway: Homologous recombination - Formicincola oecophyllae
KEGG pathway swf03440
Class: Genetic Information Processing > Replication and repair
